Organism: Methanospirillum purgamenti. Proteins placed by automatic annotation (unreviewed entries).

Sub-pathway: UDP-alpha-D-glucuronate from UDP-alpha-D-glucose
Step 1 of 1: UDP-glucose 6-dehydrogenase (EC 1.1.1.22). Genes: KHC33_01195 (A0A8E7AWX5)
  UDP-alpha-D-glucose + 2 NAD(+) + H2O = UDP-alpha-D-glucuronate + 2 NADH + 3 H(+) [RHEA:23596]

Pathway: UDP-alpha-D-glucuronate biosynthesis (nucleotide-sugar biosynthesis) in Methanospirillum purgamenti.
